(R)-pantothenate biosynthesis in Acinetobacter variabilis

Class: Cofactor biosynthesis. Proteins placed by automatic annotation (unreviewed entries).

Sub-pathway: (R)-pantoate from 3-methyl-2-oxobutanoate
Step 1 of 2: 3-methyl-2-oxobutanoate hydroxymethyltransferase (EC 2.1.2.11). Genes: panB (F969_01294, N8VIG1)
  (6R)-5,10-methylene-5,6,7,8-tetrahydrofolate + 3-methyl-2-oxobutanoate + H2O = 2-dehydropantoate + (6S)-5,6,7,8-tetrahydrofolate [RHEA:11824]

Sub-pathway: beta-alanine from L-aspartate
Step 1 of 1: aspartate 1-decarboxylase (EC 4.1.1.11). Genes: panD (F969_02774, N9MDS1)
  L-aspartate + H(+) = beta-alanine + CO2 [RHEA:19497]

Sub-pathway: (R)-pantothenate from (R)-pantoate and beta-alanine
Step 1 of 1: pantoate--beta-alanine ligase (AMP-forming) (EC 6.3.2.1). Genes: panC (F969_01295, N8WWS8)
  (R)-pantoate + beta-alanine + ATP = (R)-pantothenate + AMP + diphosphate + H(+) [RHEA:10912]
